A KEGG organism pathway
Organism: Weissella tructae WS08 (Prokaryotes > Bacteria > Bacilli > Weissella)
Derived from the reference map by orthology, which does not show that the pathway is active here.
Only part of this genome's gene assignments is listed here.

Interactions and regulation (reference wiring, genes placed by orthology)
- WS08_0687 [dltD] binds WS08_0689 [dltB].
- WS08_0688 [dltC] binds D-Alanine.

Genes
- WS08_0365: LytC protein [K01448; EC 3.5.1.28]
- WS08_0690: D-alanine--poly(phosphoribitol) ligase subunit 1 [K03367; EC 6.1.1.13]
- WS08_0689: membrane protein involved in D-alanine export [K03739]
- WS08_0687: D-alanine transfer protein [K03740]
- WS08_0187: Peptidyl-prolyl cis-trans isomerase [K03767; EC 5.2.1.8]
- WS08_0056: HtrA protein [K04771; EC 3.4.21.107]
- WS08_0688: D-alanine--poly(phosphoribitol) ligase subunit 2 [K14188; EC 6.1.1.13]

Name of this pathway: Cationic antimicrobial peptide (CAMP) resistance - Weissella tructae WS08
KEGG pathway wce01503
Class: Human Diseases > Drug resistance: antimicrobial

Cationic antimicrobial peptides (CAMPs) play an important role in host defense against microbial infection and are key components of the innate immune response. These are found among all classes of life ranging from prokaryotes to humans. In addition to the natural peptides, thousands of synthetic variants have been produced. CAMPs weaken the integrity of the bacterial inner and outer membranes and subsequently kill bacterial cells. On the other hand, bacteria have developed a number of mechanisms against CAMPs. These resistance mechanisms include decreased affinity to CAMPs by substitution of anionic cell surface constituents with cationic molecules; biosynthesis and crosslinking of cell envelope components; external trapping mechanisms that bind or neutralize the CAMPs by direct secretion of proteins, or the release of CAMPs binding molecules from the host cell surface; membrane efflux pumps; and production of peptidases.
